Organism: Litorilituus sediminis JCM 17549, genome GCF_004295665.1 (Gammaproteobacteria); 8 of 11 orthologous groups of one pathway present.

- Cdd, Cytidine deaminase (COG0295; EC 3.5.4.5): EMK97_RS04310 (WP_130599772.1, 139 aa)
  (1) cytidine + H2O + H(+) = uridine + NH4(+). (2) 2'-deoxycytidine + H2O + H(+) = 2'-deoxyuridine + NH4(+)
- SsnA, Cytosine deaminase (COG0402; EC 3.5.4.1): EMK97_RS13635 (WP_130603074.1, 462 aa)
  cytosine + H2O + H(+) = uracil + NH4(+)
- Upp, Uracil phosphoribosyltransferase (COG0035; EC 2.4.2.9): EMK97_RS04300 (WP_130599768.1, 208 aa)
  UMP + diphosphate = 5-phospho-alpha-D-ribose 1-diphosphate + uracil
- Udk, Uridine kinase (COG0572; EC 2.7.1.48): EMK97_RS04280 (WP_130604364.1, 213 aa)
  (1) uridine + ATP = UMP + ADP + H(+). (2) cytidine + ATP = CMP + ADP + H(+)
- DeoA, Thymidine phosphorylase (COG0213; EC 2.4.2.4): EMK97_RS03545 (WP_130599488.1, 509 aa), EMK97_RS04305 (WP_130599770.1, 433 aa)
  thymidine + phosphate = 2-deoxy-alpha-D-ribose 1-phosphate + thymine
- NrdB, Ribonucleotide reductase beta subunit (COG0208; EC 1.17.4.1): EMK97_RS01860 (WP_130598916.1, 376 aa)
  a 2'-deoxyribonucleoside 5'-diphosphate + [thioredoxin]-disulfide + H2O = a ribonucleoside 5'-diphosphate + [thioredoxin]-dithiol
- NrdA, Ribonucleotide reductase alpha subunit (COG0209; EC 1.17.4.1): EMK97_RS01865 (WP_130598918.1, 756 aa)
  a 2'-deoxyribonucleoside 5'-diphosphate + [thioredoxin]-disulfide + H2O = a ribonucleoside 5'-diphosphate + [thioredoxin]-dithiol
- Tdk, Thymidine kinase (COG1435; EC 2.7.1.21): EMK97_RS04295 (WP_130599766.1, 192 aa)
  thymidine + ATP = dTMP + ADP + H(+)
Not found in this genome: PyrR (COG2065), Udp (COG2820), URH1 (COG1957)

Pathway or system: Pyrimidine salvage.
